# Carotenoid biosynthesis - Roseovarius mucosus
KEGG pathway rmm00906
Organism: Roseovarius mucosus (Prokaryotes > Bacteria > Alphaproteobacteria > Roseovarius)
Projected from a reference pathway through KEGG orthologs, so not all of it need apply to this organism.
Only part of this genome's gene assignments is listed here.
Class: Metabolism > Metabolism of terpenoids and polyketides

Spirilloxanthin biosynthesis, bacteria, lycopene => spirilloxanthin (module M01039, complete in this genome)
1) Lycopene => 1-Hydroxy-1,2-dihydrolycopene. Lycopene + H2O <=> 1-Hydroxy-1,2-dihydrolycopene (R07519, EC 4.2.1.131). Catalysed by carotenoid 1,2-hydratase: crtC (ROSMUCSMR3_00910).
2) 1-Hydroxy-1,2-dihydrolycopene => 3,4-Dehydrorhodopin. 1-Hydroxy-1,2-dihydrolycopene + Acceptor <=> 3,4-Dehydrorhodopin + Reduced acceptor (R07520, EC 1.3.99.27). Catalysed by 1-hydroxycarotenoid 3,4-desaturase: crtD (ROSMUCSMR3_00909).
3) 3,4-Dehydrorhodopin => Anhydrorhodovibrin. 3,4-Dehydrorhodopin + S-Adenosyl-L-methionine <=> Anhydrorhodovibrin + S-Adenosyl-L-homocysteine (R07521, EC 2.1.1.210). Catalysed by demethylspheroidene O-methyltransferase: crtF (ROSMUCSMR3_00907).
4) Anhydrorhodovibrin => Rhodovibrin. Anhydrorhodovibrin + H2O <=> Rhodovibrin (R07522, EC 4.2.1.131). Catalysed by carotenoid 1,2-hydratase: crtC.
5) Rhodovibrin <=> Hydroxyspirilloxanthin (R07523, EC 1.3.99.27). Catalysed by 1-hydroxycarotenoid 3,4-desaturase: crtD.
6) Hydroxyspirilloxanthin => Spirilloxanthin. Hydroxyspirilloxanthin + S-Adenosyl-L-methionine <=> Spirilloxanthin + S-Adenosyl-L-homocysteine (R07524, EC 2.1.1.210). Catalysed by demethylspheroidene O-methyltransferase: crtF.

Further reactions
- 15-cis-Phytoene => all-trans-Phytofluene. 15-cis-Phytoene + Acceptor <=> all-trans-Phytofluene + Reduced acceptor (R09692, EC 1.3.99.28, 1.3.99.29, 1.3.99.31). Catalysed by phytoene desaturase: crtI (ROSMUCSMR3_03883).
- all-trans-Phytofluene => all-trans-zeta-Carotene. all-trans-Phytofluene + Acceptor <=> all-trans-zeta-Carotene + Reduced acceptor (R04787, EC 1.3.99.28, 1.3.99.29, 1.3.99.31). Catalysed by phytoene desaturase: crtI.
- all-trans-zeta-Carotene => all-trans-Neurosporene. all-trans-zeta-Carotene + Reduced acceptor + Oxygen <=> all-trans-Neurosporene + 2 H2O + Acceptor (R04798, EC 1.3.99.26, 1.3.99.28, 1.3.99.31). Catalysed by phytoene desaturase: crtI.
- all-trans-Neurosporene => Lycopene. all-trans-Neurosporene + Reduced acceptor + Oxygen <=> Lycopene + Acceptor + 2 H2O (R04800, EC 1.3.99.26, 1.3.99.31). Catalysed by phytoene desaturase: crtI.
- gamma-Carotene => 1'-Hydroxy-gamma-carotene. gamma-Carotene + H2O <=> 1'-Hydroxy-gamma-carotene (R07516, EC 4.2.1.131). Catalysed by carotenoid 1,2-hydratase: crtC.
- 1'-Hydroxy-1',2'-dihydro-beta,psi-caroten-4'-one => Thiothece-474. 1'-Hydroxy-1',2'-dihydro-beta,psi-caroten-4'-one + S-Adenosyl-L-methionine <=> Thiothece-474 + S-Adenosyl-L-homocysteine (R12753, EC 2.1.1.210). Catalysed by demethylspheroidene O-methyltransferase: crtF.
- all-trans-Neurosporene => Chloroxanthin. all-trans-Neurosporene + H2O <=> Chloroxanthin (R07532, EC 4.2.1.131). Catalysed by carotenoid 1,2-hydratase: crtC.
- Chloroxanthin => 3,4-Dihydrospheroidene. Chloroxanthin + S-Adenosyl-L-methionine <=> 3,4-Dihydrospheroidene + S-Adenosyl-L-homocysteine (R07533, EC 2.1.1.210). Catalysed by demethylspheroidene O-methyltransferase: crtF.
- Chloroxanthin <=> Demethylspheroidene (R07534, EC 1.3.99.27). Catalysed by 1-hydroxycarotenoid 3,4-desaturase: crtD.
- Demethylspheroidene => Spheroidene. Demethylspheroidene + S-Adenosyl-L-methionine <=> Spheroidene + S-Adenosyl-L-homocysteine (R07535, EC 2.1.1.210). Catalysed by demethylspheroidene O-methyltransferase: crtF.
- Spheroidene => Hydroxyspheroidene. Spheroidene + H2O <=> Hydroxyspheroidene (R07536, EC 4.2.1.131). Catalysed by carotenoid 1,2-hydratase: crtC.
- Hydroxyspheroidene => Hydroxyspheroidenone. Hydroxyspheroidene + 2 Oxygen + 4 Reduced ferredoxin + 4 H+ <=> Hydroxyspheroidenone + 3 H2O + 4 Oxidized ferredoxin (R07538, EC 1.14.15.9). Catalysed by spheroidene monooxygenase: crtA (ROSMUCSMR3_03882).
- Spheroidene => Spheroidenone. Spheroidene + 2 Oxygen + 4 Reduced ferredoxin + 4 H+ <=> Spheroidenone + 3 H2O + 4 Oxidized ferredoxin (R07537, EC 1.14.15.9). Catalysed by spheroidene monooxygenase: crtA.
- Spheroidenone => Hydroxyspheroidenone. Spheroidenone + H2O <=> Hydroxyspheroidenone (R07539, EC 4.2.1.131). Catalysed by carotenoid 1,2-hydratase: crtC.
- 1-Hydroxy-1,2-dihydrolycopene => 3,4-Dihydroanhydrorhodovibrin. 1-Hydroxy-1,2-dihydrolycopene + S-Adenosyl-L-methionine <=> 3,4-Dihydroanhydrorhodovibrin + S-Adenosyl-L-homocysteine (R07527, EC 2.1.1.210). Catalysed by demethylspheroidene O-methyltransferase: crtF.
- 3,4-Dihydroanhydrorhodovibrin => 3',4'-Dihydrorhodovibrin. 3,4-Dihydroanhydrorhodovibrin + H2O <=> 3',4'-Dihydrorhodovibrin (R07528, EC 4.2.1.131). Catalysed by carotenoid 1,2-hydratase: crtC.
- 3',4'-Dihydrorhodovibrin => 3,4,3',4'-Tetrahydrospirilloxanthin. 3',4'-Dihydrorhodovibrin + S-Adenosyl-L-methionine <=> 3,4,3',4'-Tetrahydrospirilloxanthin + S-Adenosyl-L-homocysteine (R07529, EC 2.1.1.210). Catalysed by demethylspheroidene O-methyltransferase: crtF.
- Spirilloxanthin => 2-Ketospirilloxanthin. Spirilloxanthin + 2 Oxygen + 4 Reduced ferredoxin + 4 H+ <=> 2-Ketospirilloxanthin + 3 H2O + 4 Oxidized ferredoxin (R07525, EC 1.14.15.9). Catalysed by spheroidene monooxygenase: crtA.
- 2-Ketospirilloxanthin => 2,2'-Diketospirilloxanthin. 2-Ketospirilloxanthin + 2 Oxygen + 4 Reduced ferredoxin + 4 H+ <=> 2,2'-Diketospirilloxanthin + 3 H2O + 4 Oxidized ferredoxin (R07526, EC 1.14.15.9). Catalysed by spheroidene monooxygenase: crtA.
- Chlorobactene => Hydroxychlorobactene. Chlorobactene + H2O <=> Hydroxychlorobactene (R07543, EC 4.2.1.131). Catalysed by carotenoid 1,2-hydratase: crtC.
- 1'-Hydroxy-gamma-carotene <=> 1'-Hydroxytorulene (R07517, EC 1.14.99.-). Catalysed by 1-hydroxycarotenoid 3,4-desaturase: crtD.

Modules complete in this genome
- Spirilloxanthin biosynthesis, bacteria, lycopene => spirilloxanthin (M01039)
